# Glycine, serine and threonine metabolism - Aquabacterium olei
KEGG pathway aon00260
Organism: Aquabacterium olei (Prokaryotes > Bacteria > Betaproteobacteria > Aquabacterium)
Genes are placed on KEGG's reference pathway by orthology. The organism may not use every step.
Class: Metabolism > Amino acid metabolism

Threonine biosynthesis, aspartate => homoserine => threonine (module M00018, complete in this genome):
Step 1: L-Aspartate => 4-Phospho-L-aspartate. ATP + L-Aspartate <=> ADP + 4-Phospho-L-aspartate (R00480, EC 2.7.2.4). Catalysed by aspartate kinase: DEH84_06620.
Step 2: 4-Phospho-L-aspartate => L-Aspartate 4-semialdehyde. L-Aspartate 4-semialdehyde + Orthophosphate + NADP+ <=> 4-Phospho-L-aspartate + NADPH + H+ (R02291, EC 1.2.1.11). Catalysed by aspartate-semialdehyde dehydrogenase: asd (DEH84_12220).
Step 3: L-Aspartate 4-semialdehyde <=> L-Homoserine. L-Homoserine + NAD+ <=> L-Aspartate 4-semialdehyde + NADH + H+ (R01773, EC 1.1.1.3). Catalysed by homoserine dehydrogenase: DEH84_11395. Alternatively: L-Homoserine + NADP+ <=> L-Aspartate 4-semialdehyde + NADPH + H+ (R01775, EC 1.1.1.3). Catalysed by homoserine dehydrogenase: DEH84_11395.
Step 4: L-Homoserine => O-Phospho-L-homoserine. ATP + L-Homoserine <=> ADP + O-Phospho-L-homoserine (R01771, EC 2.7.1.39). Catalysed by homoserine kinase type II: DEH84_04785.
Step 5: O-Phospho-L-homoserine => L-Threonine. O-Phospho-L-homoserine + H2O <=> L-Threonine + Orthophosphate (R01466, EC 4.2.3.1). Catalysed by threonine synthase: DEH84_11390.

Serine biosynthesis, glycerate-3P => serine (module M00020, complete in this genome):
Step 1: 3-Phospho-D-glycerate <=> 3-Phosphonooxypyruvate. 3-Phospho-D-glycerate + NAD+ <=> 3-Phosphonooxypyruvate + NADH + H+ (R01513, EC 1.1.1.95). Catalysed by D-3-phosphoglycerate dehydrogenase / 2-oxoglutarate reductase: DEH84_09475.
Step 2: 3-Phosphonooxypyruvate <=> O-Phospho-L-serine. O-Phospho-L-serine + 2-Oxoglutarate <=> 3-Phosphonooxypyruvate + L-Glutamate (R04173, EC 2.6.1.52). Catalysed by phosphoserine aminotransferase: DEH84_13590.
Step 3: O-Phospho-L-serine => L-Serine. O-Phospho-L-serine + H2O <=> L-Serine + Orthophosphate (R00582, EC 3.1.3.3). Catalysed by phosphoserine phosphatase: serB (DEH84_10510).

Glycine cleavage system (module M00621, complete in this genome):
Step 1: Glycine + Lipoylprotein <=> [Protein]-S8-aminomethyldihydrolipoyllysine + CO2 (R03425, EC 1.4.4.2). Catalysed by glycine cleavage system P protein (glycine dehydrogenase): gcvP (DEH84_07880).
Step 2: [Protein]-S8-aminomethyldihydrolipoyllysine + Tetrahydrofolate <=> Dihydrolipoylprotein + 5,10-Methylenetetrahydrofolate + Ammonia (R04125, EC 2.1.2.10). Catalysed by glycine cleavage system T protein (aminomethyltransferase): DEH84_07890, DEH84_17390, DEH84_17430.
Step 3: Dihydrolipoylprotein => Lipoylprotein. Dihydrolipoylprotein + NAD+ <=> Lipoylprotein + NADH + H+ (R03815, EC 1.8.1.4). Catalysed by dihydrolipoyl dehydrogenase: lpdA (DEH84_08945), lpdA (DEH84_09070).
Step 4: From the substrate of step 2: Glycine + Tetrahydrofolate => Ammonia + 5,10-Methylenetetrahydrofolate. Glycine + Tetrahydrofolate + NAD+ <=> 5,10-Methylenetetrahydrofolate + Ammonia + CO2 + NADH + H+ (R01221, EC 1.4.1.27). Catalysed by glycine cleavage system P protein (glycine dehydrogenase): gcvP; dihydrolipoyl dehydrogenase: lpdA; glycine cleavage system T protein (aminomethyltransferase): DEH84_07890, DEH84_17390, DEH84_17430; glycine cleavage system H protein: gcvH (DEH84_07885).

Further reactions:
  Glycine <=> L-Serine. 5,10-Methylenetetrahydrofolate + Glycine + H2O <=> Tetrahydrofolate + L-Serine (R00945, EC 2.1.2.1). Catalysed by glycine hydroxymethyltransferase: glyA (DEH84_03220).
  L-Serine => Pyruvate. L-Serine <=> Pyruvate + Ammonia (R00220, EC 4.3.1.17, 4.3.1.19). Catalysed by L-serine dehydratase: DEH84_00380; threonine dehydratase: ilvA (DEH84_15910).
  L-Threonine => 2-Oxobutanoate. L-Threonine <=> 2-Oxobutanoate + Ammonia (R00996, EC 4.3.1.19). Catalysed by threonine dehydratase: ilvA.
  L-Serine => Phosphatidylserine. CDP-diacylglycerol + L-Serine <=> CMP + Phosphatidylserine (R01800, EC 2.7.8.8). Catalysed by CDP-diacylglycerol---serine O-phosphatidyltransferase: pssA (DEH84_10240).
  L-Serine => L-Tryptophan. L-Serine + Indoleglycerol phosphate <=> L-Tryptophan + D-Glyceraldehyde 3-phosphate + H2O (R02722, EC 4.2.1.20). Catalysed by tryptophan synthase alpha chain: DEH84_12195; tryptophan synthase beta chain: trpB (DEH84_12200).
  2-Phospho-D-glycerate <=> 3-Phospho-D-glycerate (R01518, EC 5.4.2.11). Catalysed by 2,3-bisphosphoglycerate-dependent phosphoglycerate mutase: DEH84_14915; 2,3-bisphosphoglycerate-dependent phosphoglycerate mutase: DEH84_15310.

Modules complete in this genome:
  Serine biosynthesis, glycerate-3P => serine (M00020)
  Threonine biosynthesis, aspartate => homoserine => threonine (M00018)
  Glycine cleavage system (M00621)
